Beta-ketoadipate pathway in Gordonia lacunae

Class: Aromatic compound metabolism. Proteins placed by automatic annotation (unreviewed entries).

Sub-pathway: 5-oxo-4,5-dihydro-2-furylacetate from catechol
Step 3 of 3: muconolactone Delta-isomerase (EC 5.3.3.4). Genes: CA982_04105 (A0A243QF43)
  (S)-muconolactone = (4,5-dihydro-5-oxofuran-2-yl)-acetate [RHEA:12348]
